Beta-alanine metabolism in Anaerosalibacter massiliensis ND1
Subsystem of AGORA2 Anaerosalibacter massiliensis ND1, a genome-scale metabolic model of Anaerosalibacter massiliensis ND1, version 2.01. It holds 3 reactions and 1 gene.

1. Aminobutyraldehyde Dehydrogenase, EC 1.2.1.-, 1.2.1.19, 1.2.1.3
   4-Aminobutanal + H2O + NAD+ → 4-Aminobutanoate + 2 H+ + NADH  (cytosol)
   Genes: BN1059_RS06925
   Rhea 19108; KEGG R02549; MetaNetX MNXR95191

2. 4-Aminobutyraldehyde:nad[c]+ oxidoreductase, EC 1.2.1.3
   4-Aminobutanal + H2O + NADP+ ⇌ 4-Aminobutanoate + 2 H+ + NADPH  (cytosol)
   Genes: BN1059_RS06925
   MetaNetX MNXR14923

3. Beta-Aminopropion Aldehyde:NAD+ Oxidoreductase
   beta-Aminopropion aldehyde + H2O + NAD+ → beta-alanine + 2 H+ + NADH  (cytosol)
   Genes: BN1059_RS06925
   MetaNetX MNXR95891